# Nucleocytoplasmic transport - Huiozyma naganishii
KEGG pathway kng03013
Organism: Huiozyma naganishii (Eukaryotes > Fungi > Ascomycetes > Saccharomycetes)
Projected from a reference pathway through KEGG orthologs, so not all of it need apply to this organism.
Class: Genetic Information Processing > Translation

[Genes]
  KNAG0A07350 (KNAG_0A07350): hypothetical protein [K03231]
  KNAG0B01410 (KNAG_0B01410): hypothetical protein [K03231]
  KNAG0E00710 (KNAG_0E00710): hypothetical protein [K07562]
  KNAG0K00420 (KNAG_0K00420): hypothetical protein [K07562]
  KNAG0F03180 (KNAG_0F03180): hypothetical protein [K07936]
  KNAG0C06590 (KNAG_0C06590): nucleoprotein TPR [K09291]
  KNAG0L02140 (KNAG_0L02140): nucleoprotein TPR [K09291]
  KNAG0D04390 (KNAG_0D04390): ubiquitin-conjugating enzyme E2 I [K10577]
  KNAG0A05850 (KNAG_0A05850): hypothetical protein [K12812; EC 5.6.2.7]
  KNAG0I02330 (KNAG_0I02330): THO complex subunit 2 [K12879]
  KNAG0F00620 (KNAG_0F00620): THO complex subunit 3 [K12880]
  KNAG0C04740 (KNAG_0C04740): THO complex subunit 4 [K12881]
  KNAG0E02230 (KNAG_0E02230): nuclear cap-binding protein subunit 1 [K12882]
  KNAG0F02200 (KNAG_0F02200): nuclear cap-binding protein subunit 2 [K12883]
  KNAG0H01370 (KNAG_0H01370): hypothetical protein [K13025; EC 5.6.2.7]
  KNAG0B02670 (KNAG_0B02670): hypothetical protein [K14004]
  KNAG0G02680 (KNAG_0G02680): hypothetical protein [K14284]
  KNAG0J01850 (KNAG_0J01850): hypothetical protein [K14284]
  KNAG0G00250 (KNAG_0G00250): exportin-T [K14288]
  KNAG0B04410 (KNAG_0B04410): exportin-5 [K14289]
  KNAG0A01660 (KNAG_0A01660): hypothetical protein [K14290]
  KNAG0B05720 (KNAG_0B05720): hypothetical protein [K14293]
  KNAG0H00470 (KNAG_0H00470): nuclear pore complex protein Nup98-Nup96 [K14297]
  KNAG0M02360 (KNAG_0M02360): nuclear pore complex protein Nup98-Nup96 [K14297]
  KNAG0C03490 (KNAG_0C03490): mRNA export factor [K14298]
  KNAG0F02280 (KNAG_0F02280): hypothetical protein [K14299]
  KNAG0C06480 (KNAG_0C06480): nuclear pore complex protein Nup133 [K14300]
  KNAG0A05500 (KNAG_0A05500): nuclear pore complex protein Nup107 [K14301]
  KNAG0M02220 (KNAG_0M02220): nuclear pore complex protein Nup160 [K14303]
  KNAG0G00610 (KNAG_0G00610): nuclear pore complex protein Nup85 [K14304]
  KNAG0H02290 (KNAG_0H02290): nuclear pore complex protein Nup62 [K14306]
  KNAG0G01180 (KNAG_0G01180): nucleoporin p58/p45 [K14307]
  KNAG0A07780 (KNAG_0A07780): nuclear pore complex protein Nup54 [K14308]
  KNAG0D02480 (KNAG_0D02480): nuclear pore complex protein Nup93 [K14309]
  KNAG0F03270 (KNAG_0F03270): nuclear pore complex protein Nup205 [K14310]
  KNAG0G03320 (KNAG_0G03320): nuclear pore complex protein Nup188 [K14311]
  KNAG0B02300 (KNAG_0B02300): nuclear pore complex protein Nup155 [K14312]
  KNAG0B03420 (KNAG_0B03420): nucleoporin NDC1 [K14315]
  KNAG0J00730 (KNAG_0J00730): Ran GTPase-activating protein 1 [K14319]
  KNAG0C05720 (KNAG_0C05720): hypothetical protein [K14326; EC 5.6.2.5, 5.6.2.3]
  KNAG0B04520 (KNAG_0B04520): regulator of nonsense transcripts 2 [K14327]
  KNAG0K00990 (KNAG_0K00990): regulator of nonsense transcripts 3 [K14328]
  KNAG0D04530 (KNAG_0D04530): hypothetical protein [K14543]
  KNAG0F01190 (KNAG_0F01190): importin subunit alpha-6/7 [K15042]
  KNAG0B03840 (KNAG_0B03840): transportin-3 [K15436]
  KNAG0I00260 (KNAG_0I00260): exportin-2 (importin alpha re-exporter) [K18423]
  KNAG0B03010 (KNAG_0B03010): hypothetical protein [K18655; EC 5.6.2.7]
  KNAG0A05240 (KNAG_0A05240): nucleoporin ASM4 [K18717]
  KNAG0B05520 (KNAG_0B05520): nucleoporin NUP60 [K18718]
  KNAG0F02170 (KNAG_0F02170): nucleoporin NUP145 [K18720]
  KNAG0H03350 (KNAG_0H03350): nucleoporin NUP1 [K18721]
  KNAG0B05630 (KNAG_0B05630): nucleoporin NUP2 [K18722]
  KNAG0A02410 (KNAG_0A02410): nucleoporin GLE1 [K18723]
  KNAG0M01730 (KNAG_0M01730): nucleoporin POM34 [K18724]
  KNAG0E02200 (KNAG_0E02200): nucleoporin POM152 [K18725]
  KNAG0K01270 (KNAG_0K01270): hypothetical protein [K18752]
  KNAG0C03450 (KNAG_0C03450): hypothetical protein [K20221]
  KNAG0E01260 (KNAG_0E01260): hypothetical protein [K20222]
  KNAG0B06750 (KNAG_0B06750): hypothetical protein [K20223]
  KNAG0C04570 (KNAG_0C04570): hypothetical protein [K20223]
  KNAG0D02940 (KNAG_0D02940): hypothetical protein [K20224]
  KNAG0I03030 (KNAG_0I03030): hypothetical protein [K20724]
  KNAG0L00270 (KNAG_0L00270): hypothetical protein [K20724]
  KNAG0J01420 (KNAG_0J01420): importin-11 [K25201]
